L-histidine biosynthesis in Pacificimonas flava

Class: Amino-acid biosynthesis. Proteins placed by automatic annotation (unreviewed entries).

Sub-pathway: L-histidine from 5-phospho-alpha-D-ribose 1-diphosphate
Step 1 of 9: ATP phosphoribosyltransferase (EC 2.4.2.17). Genes: hisG (C725_2780, M2T5Y0), hisG (B5C34_03770, A0A219B3D6)
  1-(5-phospho-beta-D-ribosyl)-ATP + diphosphate = 5-phospho-alpha-D-ribose 1-diphosphate + ATP [RHEA:18473]
Step 2 of 9: phosphoribosyl-ATP diphosphatase (EC 3.6.1.31). Genes: hisE (C725_2754, M2U241), hisE (B5C34_03670, A0A219B3C9)
  1-(5-phospho-beta-D-ribosyl)-ATP + H2O = 1-(5-phospho-beta-D-ribosyl)-5'-AMP + diphosphate + H(+) [RHEA:22828]
Step 3 of 9: phosphoribosyl-AMP cyclohydrolase (EC 3.5.4.19); phosphoribosyl-ATP diphosphatase (EC 3.6.1.31). Genes: hisI (C725_2058, M2TLQ7), hisI (B5C34_14230, A0A219B7Y2)
  1-(5-phospho-beta-D-ribosyl)-5'-AMP + H2O = 1-(5-phospho-beta-D-ribosyl)-5-[(5-phospho-beta-D-ribosylamino)methylideneamino]imidazole-4-carboxamide [RHEA:20049]
  1-(5-phospho-beta-D-ribosyl)-ATP + H2O = 1-(5-phospho-beta-D-ribosyl)-5'-AMP + diphosphate + H(+) [RHEA:22828]
Step 4 of 9: 1-(5-phosphoribosyl)-5-[(5-phosphoribosylamino)methylideneamino]imidazole-4-carboxamide isomerase (EC 5.3.1.16). Genes: hisA (C725_2756, M2S930), hisA (B5C34_03680, A0A219B4C8)
  1-(5-phospho-beta-D-ribosyl)-5-[(5-phospho-beta-D-ribosylamino)methylideneamino]imidazole-4-carboxamide = 5-[(5-phospho-1-deoxy-D-ribulos-1-ylimino)methylamino]-1-(5-phospho-beta-D-ribosyl)imidazole-4-carboxamide [RHEA:15469]
Step 5 of 9: imidazole glycerol-phosphate synthase (EC 4.3.2.10). Genes: hisF (C725_2755, M2T5W3), hisF (B5C34_03675, A0A219B2Q9)
  5-[(5-phospho-1-deoxy-D-ribulos-1-ylimino)methylamino]-1-(5-phospho-beta-D-ribosyl)imidazole-4-carboxamide + L-glutamine = D-erythro-1-(imidazol-4-yl)glycerol 3-phosphate + 5-amino-1-(5-phospho-beta-D-ribosyl)imidazole-4-carboxamide + L-glutamate + H(+) [RHEA:24793]
Step 5 of 9: imidazole glycerol-phosphate synthase (EC 4.3.2.10); glutaminase (EC 3.5.1.2). Genes: hisH (C725_2757, M2TJP9), hisH (B5C34_03685, A0A219B4A5)
  5-[(5-phospho-1-deoxy-D-ribulos-1-ylimino)methylamino]-1-(5-phospho-beta-D-ribosyl)imidazole-4-carboxamide + L-glutamine = D-erythro-1-(imidazol-4-yl)glycerol 3-phosphate + 5-amino-1-(5-phospho-beta-D-ribosyl)imidazole-4-carboxamide + L-glutamate + H(+) [RHEA:24793]
  L-glutamine + H2O = L-glutamate + NH4(+) [RHEA:15889]
Step 6 of 9: imidazoleglycerol-phosphate dehydratase (EC 4.2.1.19). Genes: hisB (C725_2758, M2U1L5), hisB (B5C34_03690, A0A219B2R8)
  D-erythro-1-(imidazol-4-yl)glycerol 3-phosphate = 3-(imidazol-4-yl)-2-oxopropyl phosphate + H2O [RHEA:11040]
Step 7 of 9: histidinol-phosphate transaminase (EC 2.6.1.9). Genes: hisC (C725_1418, M2U665), hisC (B5C34_03185, A0A219B434)
  L-histidinol phosphate + 2-oxoglutarate = 3-(imidazol-4-yl)-2-oxopropyl phosphate + L-glutamate [RHEA:23744]
Step 9 of 9: histidinol dehydrogenase (EC 1.1.1.23). Genes: hisD (C725_2781, M2S949), hisD (B5C34_03775, A0A219B3A2)
  L-histidinol + 2 NAD(+) + H2O = L-histidine + 2 NADH + 3 H(+) [RHEA:20641]
